L-phenylalanine biosynthesis in Aspergillus ellipticus CBS 707.79

Class: Amino-acid biosynthesis. Proteins placed by automatic annotation (unreviewed entries).

Sub-pathway: phenylpyruvate from prephenate
Step 1 of 1: prephenate dehydratase (EC 4.2.1.51). Genes: BO71DRAFT_352336 (A0A319DC77)
  prephenate + H(+) = 3-phenylpyruvate + CO2 + H2O [RHEA:21648]
